Organism: Sorghum bicolor
Source: MapMan bin assignment (PLAZA 5.0)

Synthetase (3):
- LOC110433826 (S-adenosylmethionine synthase 1)
- LOC8060304 (S-adenosylmethionine synthase 4)
- LOC8071284 (S-adenosylmethionine synthase 1)

Homocysteine hydrolase (1):
LOC110435716

MapMan bin: Coenzyme metabolism > S-adenosyl methionine (SAM) cycle
Identifier: 7.3
Parent bin: Coenzyme metabolism
Child terms with annotated genes: Coenzyme metabolism > S-adenosyl methionine (SAM) cycle > S-adenosyl methionine synthetase (3); Coenzyme metabolism > S-adenosyl methionine (SAM) cycle > S-adenosyl homocysteine hydrolase (1)
